A KEGG organism pathway
Organism: Yimella sp. cx-51 (Prokaryotes > Bacteria > Actinomycetota > Yimella)
Projected from a reference pathway through KEGG orthologs, so not all of it need apply to this organism.

Reaction sequence 1 (genes listed for only part of it)
1) D-Glucose 1-phosphate => dTDP-glucose. dTTP + D-Glucose 1-phosphate <=> Diphosphate + dTDP-glucose (R02328, EC 2.7.7.24). Catalysed by glucose-1-phosphate thymidylyltransferase: rfbA (J5M86_11935).
2) dTDP-glucose => dTDP-4-oxo-6-deoxy-D-glucose. dTDP-glucose <=> dTDP-4-oxo-6-deoxy-D-glucose + H2O (R06513, EC 4.2.1.46). Catalysed by dTDP-glucose 4,6-dehydratase: rfbB (J5M86_11930).
3) dTDP-4-oxo-6-deoxy-D-glucose => dTDP-4-dehydro-beta-L-rhamnose. Reaction R06514. No gene is listed for this step.
4) dTDP-4-dehydro-beta-L-rhamnose => dTDP-L-rhamnose. dTDP-L-rhamnose + NADP+ <=> dTDP-4-dehydro-beta-L-rhamnose + NADPH + H+ (R02777, EC 1.1.1.133). Catalysed by dTDP-4-dehydrorhamnose reductase: rfbD (J5M86_11925).

This pathway is Polyketide sugar unit biosynthesis - Yimella sp. cx-51.
KEGG pathway yim00523
Class: Metabolism > Metabolism of terpenoids and polyketides
